L-alanine degradation via dehydrogenase pathway in Kribbella soli

Class: Amino-acid degradation. Proteins placed by automatic annotation (unreviewed entries).

Sub-pathway: NH(3) and pyruvate from L-alanine
Step 1 of 1: alanine dehydrogenase (EC 1.4.1.1). Genes: ald (E0H45_35935, A0A4R0GX23)
  L-alanine + NAD(+) + H2O = pyruvate + NH4(+) + NADH + H(+) [RHEA:18405]
